# Photosynthesis > photophosphorylation > chlororespiration > NADH dehydrogenase-like (NDH) complex > assembly and maintenance > assembly factor (CRR3)

Organism: Medicago truncatula
Source: MapMan bin assignment (PLAZA 5.0)

Genes assigned to this bin (1):
- Medtr1g031740

Identifier: 1.1.8.1.6.4
Parent bin: Photosynthesis > photophosphorylation > chlororespiration > NADH dehydrogenase-like (NDH) complex > assembly and maintenance
